A KEGG organism pathway
Organism: Paenibacillus larvae (Prokaryotes > Bacteria > Bacilli > Paenibacillus)
The steps and any description are KEGG's general ones. This genome's genes are matched to them by orthology.

Reaction sequence 1
1. Phosphoenolpyruvate + D-Erythrose 4-phosphate => 2-Dehydro-3-deoxy-D-arabino-heptonate 7-phosphate. Phosphoenolpyruvate + D-Erythrose 4-phosphate + H2O <=> 2-Dehydro-3-deoxy-D-arabino-heptonate 7-phosphate + Orthophosphate (R01826, EC 2.5.1.54). Catalysed by 3-deoxy-7-phosphoheptulonate synthase / chorismate mutase: aroA1 (ERIC2_c20170).
2. 2-Dehydro-3-deoxy-D-arabino-heptonate 7-phosphate => 3-Dehydroquinate. 2-Dehydro-3-deoxy-D-arabino-heptonate 7-phosphate <=> 3-Dehydroquinate + Orthophosphate (R03083, EC 4.2.3.4). Catalysed by 3-dehydroquinate synthase: aroB (ERIC2_c13690).
3. 3-Dehydroquinate <=> 3-Dehydroshikimate. 3-Dehydroquinate <=> 3-Dehydroshikimate + H2O (R03084, EC 4.2.1.10). Catalysed by 3-dehydroquinate dehydratase II: aroQ (ERIC2_c33060).
4. 3-Dehydroshikimate <=> Shikimate. Shikimate + NADP+ <=> 3-Dehydroshikimate + NADPH + H+ (R02413, EC 1.1.1.25). Catalysed by shikimate dehydrogenase: aroE (ERIC2_c10250).
5. Shikimate => Shikimate 3-phosphate. ATP + Shikimate <=> ADP + Shikimate 3-phosphate (R02412, EC 2.7.1.71). Catalysed by shikimate kinase: aroK (ERIC2_c23220).
6. Shikimate 3-phosphate <=> 5-O-(1-Carboxyvinyl)-3-phosphoshikimate. Phosphoenolpyruvate + Shikimate 3-phosphate <=> Orthophosphate + 5-O-(1-Carboxyvinyl)-3-phosphoshikimate (R03460, EC 2.5.1.19). Catalysed by 3-phosphoshikimate 1-carboxyvinyltransferase: aroA2 (ERIC2_c23190).
7. 5-O-(1-Carboxyvinyl)-3-phosphoshikimate => Chorismate. 5-O-(1-Carboxyvinyl)-3-phosphoshikimate <=> Chorismate + Orthophosphate (R01714, EC 4.2.3.5). Catalysed by chorismate synthase: aroC (ERIC2_c13680).

Reaction sequence 2
1. Chorismate => Anthranilate. Chorismate + Ammonia <=> Anthranilate + Pyruvate + H2O (R00985, EC 4.1.3.27). Catalysed by anthranilate synthase component I: trpE (ERIC2_c13710). Alternatively: Chorismate + L-Glutamine <=> Anthranilate + Pyruvate + L-Glutamate (R00986, EC 4.1.3.27). Catalysed by anthranilate synthase component I: trpE.
2. Anthranilate <=> N-(5-Phospho-D-ribosyl)anthranilate. N-(5-Phospho-D-ribosyl)anthranilate + Diphosphate <=> Anthranilate + 5-Phospho-alpha-D-ribose 1-diphosphate (R01073, EC 2.4.2.18). Catalysed by anthranilate phosphoribosyltransferase: trpD (ERIC2_c13720).
3. N-(5-Phospho-D-ribosyl)anthranilate <=> 1-(2-Carboxyphenylamino)-1-deoxy-D-ribulose 5-phosphate (R03509, EC 5.3.1.24). Catalysed by phosphoribosylanthranilate isomerase: trpF (ERIC2_c13740).
4. 1-(2-Carboxyphenylamino)-1-deoxy-D-ribulose 5-phosphate <=> Indoleglycerol phosphate. 1-(2-Carboxyphenylamino)-1-deoxy-D-ribulose 5-phosphate <=> Indoleglycerol phosphate + CO2 + H2O (R03508, EC 4.1.1.48). Catalysed by indole-3-glycerol phosphate synthase: trpC (ERIC2_c13730).
5. Indoleglycerol phosphate <=> L-Tryptophan. L-Serine + Indoleglycerol phosphate <=> L-Tryptophan + D-Glyceraldehyde 3-phosphate + H2O (R02722, EC 4.2.1.20). Catalysed by tryptophan synthase alpha chain: trpA (ERIC2_c13760); tryptophan synthase beta chain: trpB (ERIC2_c13750).

Reaction sequence 3
1. Chorismate <=> Prephenate (R01715, EC 5.4.99.5). Catalysed by chorismate mutase: aroH (ERIC2_c13700); chorismate mutase: ERIC2_c28120; 3-deoxy-7-phosphoheptulonate synthase / chorismate mutase: aroA1.
2. Prephenate => Phenylpyruvate. Prephenate <=> Phenylpyruvate + H2O + CO2 (R01373, EC 4.2.1.51). Catalysed by prephenate dehydratase: pheA (ERIC2_c28080).
3. Phenylpyruvate <=> L-Phenylalanine. L-Phenylalanine + 2-Oxoglutarate <=> Phenylpyruvate + L-Glutamate (R00694, EC 2.6.1.9). Catalysed by histidinol-phosphate aminotransferase: hisC (ERIC2_c13770).

Reaction sequence 4
1. Chorismate <=> Prephenate. Reaction R01715 (aroH, ERIC2_c28120, aroA1), as in step 1 of reaction sequence 3.
2. Prephenate <=> 3-(4-Hydroxyphenyl)pyruvate. Prephenate + NAD+ <=> 3-(4-Hydroxyphenyl)pyruvate + CO2 + NADH + H+ (R01728, EC 1.3.1.12). Catalysed by prephenate dehydrogenase: tyrA (ERIC2_c13780).
3. 3-(4-Hydroxyphenyl)pyruvate <=> L-Tyrosine. L-Tyrosine + 2-Oxoglutarate <=> 3-(4-Hydroxyphenyl)pyruvate + L-Glutamate (R00734, EC 2.6.1.9). Catalysed by histidinol-phosphate aminotransferase: hisC.

Further reactions
L-Arogenate => L-Phenylalanine. L-Arogenate <=> L-Phenylalanine + H2O + CO2 (R00691, EC 4.2.1.51). Catalysed by prephenate dehydratase: pheA.
Indoleglycerol phosphate <=> Indole. Indoleglycerol phosphate <=> Indole + D-Glyceraldehyde 3-phosphate (R02340, EC 4.2.1.20). Catalysed by tryptophan synthase alpha chain: trpA; tryptophan synthase beta chain: trpB.
Indole => L-Tryptophan. L-Serine + Indole <=> L-Tryptophan + H2O (R00674, EC 4.2.1.20). Catalysed by tryptophan synthase alpha chain: trpA; tryptophan synthase beta chain: trpB.

Name of this pathway: Phenylalanine, tyrosine and tryptophan biosynthesis - Paenibacillus larvae
KEGG pathway plv00400
Class: Metabolism > Amino acid metabolism

Modules complete in this genome
Shikimate pathway, phosphoenolpyruvate + erythrose-4P => chorismate (M00022)
